Archaella in Halohasta litchfieldiae tADL

Genome GCF_002788215.1 (Euryarchaeota); 10 of 14 orthologous groups present.

- ArlA, Archaellin (archaeal flagellin) ArlA/FlaB (COG1681): HALTADL_RS00400 (WP_089671469.1, 189 aa), HALTADL_RS07540 (WP_089673667.1, 192 aa), HALTADL_RS07545 (WP_089673666.1, 200 aa), HALTADL_RS08820 (WP_089670658.1, 186 aa), HALTADL_RS08825 (WP_089670657.1, 199 aa), HALTADL_RS08830 (WP_089670656.1, 188 aa), HALTADL_RS08835 (WP_089670655.1, 181 aa)
- ArlJ, Archaellum membrane component ArlJ/FlaJ (COG1955): HALTADL_RS01300 (WP_089673971.1, 677 aa), HALTADL_RS04220 (WP_089671710.1, 687 aa), HALTADL_RS08770 (WP_089670667.1, 580 aa)
- ArlH, Archaellum ATP-binding component ArlH/FlaH (COG2874): HALTADL_RS08780 (WP_089670665.1, 252 aa)
- ArlD, Archaellum component ArlD/ArlE/FlaD/FlaE (COG3351): HALTADL_RS00655 (WP_089671517.1, 150 aa), HALTADL_RS08795 (WP_089670662.1, 523 aa)
- ArlF, Archaellum component ArlF, ArlF/FlaF/FlaG flagellin family (COG3353): HALTADL_RS08790 (WP_089670663.1, 136 aa)
- ArlG, Archaellum component ArlG, ArlG/FlaF/FlaG flagellin family (COG3354): HALTADL_RS08785 (WP_089670664.1, 155 aa)
- AbfR1, Transcriptional regulator of archaellar biosynthesis/biofilm formation AfbR (COG3355): HALTADL_RS00190 (WP_089673809.1, 127 aa), HALTADL_RS01535 (WP_089672271.1, 81 aa), HALTADL_RS11075 (WP_089673690.1, 122 aa), HALTADL_RS14045 (WP_089673520.1, 134 aa), HALTADL_RS14620 (WP_089670903.1, 211 aa), HALTADL_RS17500 (WP_089673343.1, 111 aa)
- ArnR, Transcriptional regulator of archaellar expression ArnR (COG4742): HALTADL_RS02415 (WP_162551656.1, 241 aa), HALTADL_RS09900 (WP_245708485.1, 76 aa), HALTADL_RS12135 (WP_089671006.1, 263 aa), HALTADL_RS12340 (WP_089671041.1, 263 aa), HALTADL_RS12565 (WP_162551727.1, 241 aa), HALTADL_RS14920 (WP_089670847.1, 265 aa), HALTADL_RS17755 (WP_245708314.1, 286 aa)
- CheF, Archaeal chemotaxis protein CheF (COG2469): HALTADL_RS08935 (WP_089670638.1, 287 aa), HALTADL_RS10400 (WP_089671928.1, 289 aa), HALTADL_RS15770 (WP_089671365.1, 418 aa)
- TbsP, Regulator of haloarchaeal motility, adhesion and cell morphology (COG6084): HALTADL_RS12505 (WP_089671072.1, 272 aa)
Not found in this genome: ArlC (COG3352), ArlK (COG6082), ArlX (COG6090), EarA (COG3373)
